Pathway: beta-Lactam resistance - Geobacter sp. M21
KEGG pathway gem01501
Organism: Geobacter sp. M21 (Prokaryotes > Bacteria > Thermodesulfobacteriota > Geobacter)
Derived from the reference map by orthology, which does not show that the pathway is active here.
Class: Human Diseases > Drug resistance: antimicrobial

Interactions and regulation (reference wiring, genes placed by orthology):
  beta-Lactam antibiotics inhibits GM21_0171 [mrcA], GM21_1757 [mrdA], GM21_0502 [ftsI] and the complex of GM21_1850 [acrB]/GM21_3935 [acrB] + GM21_1849 [acrA]/GM21_3936 [acrA] + GM21_0831 [tolC] group (GM21_0831 [tolC], GM21_1606 [tolC], GM21_2027 [tolC], GM21_3937 [tolC], GM21_1851 [oprM]).

Genes:
  GM21_1849: efflux transporter, RND family, MFP subunit [K03585]
  GM21_3936: efflux transporter, RND family, MFP subunit [K03585]
  GM21_1850: transporter, hydrophobe/amphiphile efflux-1 (HAE1) family [K18138]
  GM21_3935: acriflavin resistance protein [K18138]
  GM21_1851: RND efflux system, outer membrane lipoprotein, NodT family [K18139]
  GM21_0831: outer membrane efflux protein [K12340]
  GM21_1606: outer membrane efflux protein [K12340]
  GM21_2027: outer membrane efflux protein [K12340]
  GM21_3937: outer membrane efflux protein [K12340]
  GM21_0171: penicillin-binding protein, 1A family [K05366; EC 2.4.99.28, 3.4.16.4]
  GM21_1757: penicillin-binding protein 2 [K05515; EC 3.4.16.4]
  GM21_0502: Peptidoglycan glycosyltransferase [K03587; EC 3.4.16.4]
